# Cytoskeleton in muscle cells - Rhizoctonia solani
KEGG pathway rsx04820
Organism: Rhizoctonia solani (Eukaryotes > Fungi > Basidiomycetes > Agaricomycetes)
Projected from a reference pathway through KEGG orthologs, so not all of it need apply to this organism.
Only part of this genome's gene assignments is listed here.
Class: Cellular Processes > Cell motility

## Genes
RhiXN_09179: AMP deaminase [K01490; EC 3.5.4.6]
RhiXN_05806: calcium-transporting ATPase [K01539; EC 7.2.2.13]
RhiXN_09754: enolase C-terminal domain-like protein [K01689; EC 4.2.1.11]
RhiXN_01666: F-actin-capping protein subunit alpha-2 [K10364]
RhiXN_02553: F-actin capping protein beta subunit [K10365]
